A KEGG organism pathway
Organism: Methanobacterium ferruginis (Prokaryotes > Archaea > Methanobacteriota > Methanobacterium)
Projected from a reference pathway through KEGG orthologs, so not all of it need apply to this organism.
Only part of this genome's gene assignments is listed here.

## Genes
- ppk (GCM10025860_16930): polyphosphate kinase [K00937; EC 2.7.4.1]
- GCM10025860_24900: enolase [K01689; EC 4.2.1.11]
- dnaK (GCM10025860_05470): molecular chaperone DnaK [K04043]
- GCM10025860_14270: hypothetical protein [K05592; EC 5.6.2.7]
- GCM10025860_24820: ribonuclease J [K12574; EC 3.1.-.-]
- GCM10025860_14740: RNA-binding protein [K12589]

The pathway described above: RNA degradation - Methanobacterium ferruginis
KEGG pathway mfeg03018
Class: Genetic Information Processing > Folding, sorting and degradation

The correct processing, quality control and turnover of cellular RNA molecules are critical to many aspects in the expression of genetic information. In eukaryotes, two major pathways of mRNA decay exist and both pathways are initiated by poly(A) shortening of the mRNA. In the 5' to 3' pathway, this is followed by decapping which then permits the 5' to 3' exonucleolytic degradation of transcripts. In the 3' to 5' pathway, the exosome, a large multisubunit complex, plays a key role. The exosome exists in archaeal cells, too. In bacteria, endoribonuclease E, a key enzyme involved in RNA decay and processing, organizes a protein complex called degradosome. RNase E or R interacts with the phosphate-dependent exoribonuclease polynucleotide phosphorylase, DEAD-box helicases, and additional factors in the RNA-degrading complex.
